One subsystem of EMBL GEMs Devosia riboflavina IFO13584, a genome-scale metabolic model of Devosia riboflavina IFO13584: 14 reactions and 6 genes.
The model file names no subsystems; reactions are grouped by the subsystem or pathway that their identifiers have in BiGG, VMH, KEGG or MetaCyc, so a group may be only a fragment of its pathway.

1. 3-deoxy -D-manno-octulosonic -acid 8-phosphate synthase, EC 2.5.1.55
   D-Arabinose 5-phosphate + H2O + Phosphoenolpyruvate → 3-Deoxy-D-manno-octulosonate 8-phosphate + Phosphate  (cytosol)

2. 3-deoxy-manno-octulosonate-8-phosphatase, EC 3.1.3.45
   H2O + 3-Deoxy-D-manno-octulosonate 8-phosphate → 3-Deoxy-D-manno-2-octulosonate + Phosphate  (cytosol)

3. UDP-N-acetylglucosamine acyltransferase, EC 2.3.1.129
   (R)-3-Hydroxytetradecanoyl-[acyl-carrier protein] + UDP-N-acetyl-D-glucosamine ⇌ Acyl carrier protein + UDP-3-O-(3-hydroxytetradecanoyl)-N-acetylglucosamine  (cytosol)
   Genes: WP_084587439.1 or (WP_035083768.1 and WP_084587439.1)

4. UDP-3-O-acetylglucosamine deacetylase, EC 3.5.1.108
   H2O + UDP-3-O-(3-hydroxytetradecanoyl)-N-acetylglucosamine → Acetate + UDP-3-O-(3-hydroxytetradecanoyl)-D-glucosamine  (cytosol)
   Genes: WP_084587886.1

5. UDP-3-O-(3-hydroxymyristoyl)glucosamine acyltransferase, EC 2.3.1.191
   (R)-3-Hydroxytetradecanoyl-[acyl-carrier protein] + UDP-3-O-(3-hydroxytetradecanoyl)-D-glucosamine → Acyl carrier protein + H+ + UDP-2,3-bis(3-hydroxytetradecanoyl)glucosamine  (cytosol)
   Genes: WP_035078924.1

6. Lipid A disaccaride synthase, EC 2.4.1.182
   2,3-Bis(3-hydroxytetradecanoyl)-beta-D-glucosaminyl 1-phosphate + UDP-2,3-bis(3-hydroxytetradecanoyl)glucosamine → H+ + Lipid A Disaccharide + UDP  (cytosol)
   Genes: WP_035078919.1

7. Tetraacyldisaccharide 4'kinase, EC 2.7.1.130
   ATP + Lipid A Disaccharide → ADP + H+ + 2,3,2'3'-Tetrakis(beta-hydroxymyristoyl)-D-glucosaminyl-1,6-beta-D-glucosamine 1,4'-bisphosphate  (cytosol)

8. 3-deoxy-D-manno-octulosonic acid transferase, EC 2.4.99.12
   CMP-3-deoxy-D-manno-octulosonate + 2,3,2'3'-Tetrakis(beta-hydroxymyristoyl)-D-glucosaminyl-1,6-beta-D-glucosamine 1,4'-bisphosphate → CMP + H+ + KDO-lipid IV(A)  (cytosol)

9. 3-deoxy-D-manno-octulosonic acid transferase, EC 2.4.99.13
   CMP-3-deoxy-D-manno-octulosonate + KDO-lipid IV(A) → CMP + H+ + KDO(2)-lipid IV(A)  (cytosol)

10. Endotoxin Synthesis (palmitoleoyl ACP)
   Cis-hexadec-9-enoyl-[acyl-carrier protein] (n-C16:1) + KDO(2)-lipid IV(A) → Acyl carrier protein + KDO(2)-lipid IV(A) with palmitoleoyl  (cytosol)

11. Endotoxin Synthesis (myristoyl transferase)
   KDO(2)-lipid IV(A) with palmitoleoyl + Myristoyl-ACP (n-C14:0ACP) → Acyl carrier protein + Cold adapted KDO(2)-lipid (A)  (cytosol)

12. Lipid (cold) A transport via ABC system (periplasm)
   ATP [cytosol] + H2O [cytosol] + Cold adapted KDO(2)-lipid (A) [cytosol] → ADP [cytosol] + H+ [cytosol] + Phosphate [cytosol] + Cold adapted KDO(2)-lipid (A) [periplasm]
   Genes: WP_035083413.1

13. Cold lipid A transport via vector (periplasm to extracellular)
   Cold adapted KDO(2)-lipid (A) [periplasm] → Cold adapted KDO(2)-lipid (A) [extracellular space]

14. UDP-sugar hydrolase, EC 3.6.1.54
   H2O + UDP-2,3-bis(3-hydroxytetradecanoyl)glucosamine → 2 H+ + 2,3-Bis(3-hydroxytetradecanoyl)-beta-D-glucosaminyl 1-phosphate + UMP  (cytosol)

Subsystem: Lipopolysaccharide Biosynthesis / Recycling